# RNA biosynthesis > RNA polymerase II-dependent transcription > upstream transcription pausing > regulatory protein (BDR)

Organism: Petunia axillaris
Source: MapMan bin assignment (PLAZA 5.0)

Genes assigned to this bin (1):
- Peaxi162Scf00105g01432

Identifier: 15.3.7.1
Parent bin: RNA biosynthesis > RNA polymerase II-dependent transcription > upstream transcription pausing
